Methylophilus medardicus MMS-M-37
=================================

Carbohydrate-active enzymes of this genome, by CAZy family (locus or protein name [GenBank protein]).
Taxonomy ID: 2588534
Lineage: cellular organisms; Bacteria; Pseudomonadati; Pseudomonadota; Betaproteobacteria; Nitrosomonadales; Methylophilaceae; Methylophilus
Glycoside Hydrolases (GH) in 22 proteins; GlycosylTransferases (GT) in 27 proteins; Carbohydrate Esterases (CE) in 1 proteins; Carbohydrate-Binding Modules (CBM) in 5 proteins

GH3
  FIU00_04155 (NagZ) [QDC48798.1]
GH13
  FIU00_08110 [QDC49498.1]
GH17
  FIU00_08065 [QDC50389.1]
GH17+GT2
  FIU00_08060 [QDC49490.1]
GH23
  FIU00_10630 [QDC50438.1]
  FIU00_09200 [QDC49696.1]
  FIU00_07970 (MltF) [QDC49473.1]
  FIU00_10020 [QDC49829.1]
  FIU00_04060 [QDC50323.1]
GH23+CBM50+CBM50
  FIU00_06015 [QDC49127.1]
GH55
  FIU00_06795 [QDC49265.1]
GH57
  FIU00_05675 [QDC49068.1]
GH73
  FIU00_07150 (FlgJ) [QDC49328.1]
GH77
  FIU00_05680 (MalQ) [QDC49069.1]
GH102
  FIU00_11540 [QDC50455.1]
GH103
  FIU00_03940 [QDC48761.1]
GHnc
  FIU00_06885 (MltG) [QDC49280.1]
  FIU00_00330 [QDC48123.1]
GT2
  FIU00_06485 [QDC49207.1]
  FIU00_06510 [QDC49212.1]
  FIU00_10190 [QDC49859.1]
  FIU00_08245 [QDC49525.1]
  FIU00_07025 [QDC49304.1]
GT4
  FIU00_08105 [QDC49497.1]
  FIU00_02165 [QDC48451.1]
  FIU00_06500 [QDC49210.1]
  FIU00_04420 [QDC50329.1]
GT5
  FIU00_05320 (GlgA) [QDC49006.1]
GT9
  FIU00_02170 (WaaC) [QDC48452.1]
  FIU00_08230 (WaaF) [QDC49522.1]
GT19
  FIU00_04575 [QDC48873.1]
GT26
  FIU00_06455 [QDC49201.1]
GT28
  FIU00_10675 (MurG) [QDC49947.1]
GT30
  FIU00_00820 [QDC48213.1]
GT35
  FIU00_09310 [QDC49711.1]
GT41
  FIU00_06410 [QDC49193.1]
GT41+GT41
  FIU00_07300 [QDC49358.1]
GT51
  FIU00_11870 (MtgA) [QDC50151.1]
  FIU00_00540 [QDC48162.1]
  FIU00_12120 [QDC50198.1]
GT84+GH189+GH94
  FIU00_01290 [QDC48296.1]
GT104
  FIU00_07895 (EarP) [QDC49458.1]
GT119
  FIU00_10680 (FtsW) [QDC49948.1]
  FIU00_00335 (RodA) [QDC48124.1]
CE11
  FIU00_10640 [QDC49940.1]
CBM48+GH13
  FIU00_05665 (GlgB) [QDC49066.1]
  FIU00_00925 [QDC50261.1]
CBM50
  FIU00_01180 [QDC48276.1]
  FIU00_07580 [QDC49405.1]